L-leucine biosynthesis in Rickenella mellea

Class: Amino-acid biosynthesis. Proteins placed by automatic annotation (unreviewed entries).

Sub-pathway: L-leucine from 3-methyl-2-oxobutanoate
Step 2 of 4: 3-isopropylmalate dehydratase (EC 4.2.1.33). Genes: BD410DRAFT_709839 (A0A4R5XEL7)
  (2R,3S)-3-isopropylmalate = (2S)-2-isopropylmalate [RHEA:32287]
Step 3 of 4: 3-isopropylmalate dehydrogenase (EC 1.1.1.85). Genes: BD410DRAFT_780309 (A0A4R5XHR3)
  (2R,3S)-3-isopropylmalate + NAD(+) = 4-methyl-2-oxopentanoate + CO2 + NADH [RHEA:32271]
